One subsystem of EMBL GEMs Halobacillus salinus Marseille P2480, a genome-scale metabolic model of Halobacillus salinus Marseille P2480: 6 reactions and 8 genes.
The model file names no subsystems; reactions are grouped by the subsystem or pathway that their identifiers have in BiGG, VMH, KEGG or MetaCyc, so a group may be only a fragment of its pathway.

1. Histidinol-phosphatase, EC 3.1.3.15
   H2O + L-Histidinol phosphate => L-Histidinol + Phosphate  (cytosol)
   Genes: WP_079477522.1 or WP_079479408.1

2. Histidinol dehydrogenase, EC 1.1.1.23
   H2O + L-Histidinol + 2 NAD+ => 3 H+ + L-Histidine + 2 NADH  (cytosol)
   Genes: WP_079478226.1

3. 1-(5-phosphoribosyl)-5-[(5-phosphoribosylamino)methylideneamino)imidazole-4-carboxamide isomerase, EC 5.3.1.16
   1-(5-Phosphoribosyl)-5-[(5-phosphoribosylamino)methylideneamino]imidazole-4-carboxamide <=> 5-[(5-phospho-1-deoxyribulos-1-ylamino)methylideneamino]-1-(5-phosphoribosyl)imidazole-4-carboxamide  (cytosol)
   Genes: WP_079478229.1

4. Phosphoribosylpyrophosphate synthetase, EC 2.7.6.1
   ATP + Alpha-D-Ribose 5-phosphate <=> AMP + H+ + 5-Phospho-alpha-D-ribose 1-diphosphate  (cytosol)
   Genes: WP_079477407.1 or WP_079478573.1

5. ATP phosphoribosyltransferase, EC 2.4.2.17
   ATP + 5-Phospho-alpha-D-ribose 1-diphosphate => Diphosphate + 1-(5-Phosphoribosyl)-ATP  (cytosol)
   Genes: WP_079478225.1

6. Phosphoribosyl-ATP pyrophosphatase, EC 3.6.1.31
   H2O + 1-(5-Phosphoribosyl)-ATP => H+ + Diphosphate + 1-(5-Phosphoribosyl)-AMP  (cytosol)
   Genes: WP_079478231.1

Subsystem: Histidine metabolism